A KEGG organism pathway
Organism: Flammeovirga kamogawensis (Prokaryotes > Bacteria > Bacteroidota > Flammeovirga)
Derived from the reference map by orthology, which does not show that the pathway is active here.

## Reactions
- 2-Oxo-3-hydroxy-4-phosphobutanoate <=> O-Phospho-4-hydroxy-L-threonine. O-Phospho-4-hydroxy-L-threonine + 2-Oxoglutarate <=> 2-Oxo-3-hydroxy-4-phosphobutanoate + L-Glutamate (R05085, EC 2.6.1.52). Catalysed by phosphoserine aminotransferase: KM029_01355.
- 3-Amino-2-oxopropyl phosphate => Pyridoxine phosphate. 3-Amino-2-oxopropyl phosphate + 1-Deoxy-D-xylulose 5-phosphate <=> Pyridoxine phosphate + Orthophosphate + 2 H2O (R05838, EC 2.6.99.2). Catalysed by pyridoxine 5-phosphate synthase: KM029_17655.
- Pyridoxine phosphate => Pyridoxal phosphate. Pyridoxine phosphate + Oxygen <=> Hydrogen peroxide + Pyridoxal phosphate (R00278, EC 1.4.3.5). Catalysed by pyridoxamine 5'-phosphate oxidase: pdxH (KM029_17620).
- O-Phospho-4-hydroxy-L-threonine => 4-Hydroxy-L-threonine. O-Phospho-4-hydroxy-L-threonine + H2O <=> 4-Hydroxy-L-threonine + Orthophosphate (R05086, EC 4.2.3.1). Catalysed by threonine synthase: thrC (KM029_10850).
- Pyridoxal => Pyridoxal phosphate. ATP + Pyridoxal <=> ADP + Pyridoxal phosphate (R00174, EC 2.7.1.35). Catalysed by pyridoxine kinase: pdxY (KM029_24125).
- Pyridoxine <=> Pyridoxal. Pyridoxine + Oxygen <=> Pyridoxal + Hydrogen peroxide (R01711, EC 1.4.3.5). Catalysed by pyridoxamine 5'-phosphate oxidase: pdxH.
- Pyridoxine => Pyridoxine phosphate. ATP + Pyridoxine <=> ADP + Pyridoxine phosphate (R01909, EC 2.7.1.35). Catalysed by pyridoxine kinase: pdxY.
- Pyridoxamine phosphate => Pyridoxal phosphate. Pyridoxamine phosphate + H2O + Oxygen <=> Pyridoxal phosphate + Ammonia + Hydrogen peroxide (R00277, EC 1.4.3.5). Catalysed by pyridoxamine 5'-phosphate oxidase: pdxH.
- Pyridoxamine <=> Pyridoxal. Pyridoxamine + H2O + Oxygen <=> Pyridoxal + Ammonia + Hydrogen peroxide (R01710, EC 1.4.3.5). Catalysed by pyridoxamine 5'-phosphate oxidase: pdxH.
- Pyridoxamine => Pyridoxamine phosphate. ATP + Pyridoxamine <=> ADP + Pyridoxamine phosphate (R02493, EC 2.7.1.35). Catalysed by pyridoxine kinase: pdxY.

The pathway described above: Vitamin B6 metabolism - Flammeovirga kamogawensis
KEGG pathway fka00750
Class: Metabolism > Metabolism of cofactors and vitamins
